# Chloroalkane and chloroalkene degradation - Syntrophus aciditrophicus
KEGG pathway sat00625
Organism: Syntrophus aciditrophicus (Prokaryotes > Bacteria > Thermodesulfobacteriota > Syntrophus)
Projected from a reference pathway through KEGG orthologs, so not all of it need apply to this organism.
Class: Metabolism > Xenobiotics biodegradation and metabolism

Reactions:
  Chloroacetaldehyde => Chloroacetic acid. Chloroacetaldehyde + NAD+ + H2O <=> Chloroacetic acid + NADH + H+ (R05286, EC 1.2.1.3). Catalysed by aldehyde dehydrogenase (NAD+): SYN_00265.
  trans-3-Chloro-2-propene-1-ol => trans-3-Chloroallyl aldehyde. trans-3-Chloro-2-propene-1-ol + NAD+ <=> trans-3-Chloroallyl aldehyde + NADH + H+ (R05233, EC 1.1.1.1). Catalysed by alcohol dehydrogenase, propanol-preferring: SYN_01159.
  trans-3-Chloroallyl aldehyde => trans-3-Chloroacrylic acid. trans-3-Chloroallyl aldehyde + H2O <=> trans-3-Chloroacrylic acid + 2 H+ (R05237, EC 1.2.1.3). Catalysed by aldehyde dehydrogenase (NAD+): SYN_00265.
  cis-3-Chloro-2-propene-1-ol => cis-3-Chloroallyl aldehyde. cis-3-Chloro-2-propene-1-ol + NAD+ <=> cis-3-Chloroallyl aldehyde + NADH + H+ (R05234, EC 1.1.1.1). Catalysed by alcohol dehydrogenase, propanol-preferring: SYN_01159.
  cis-3-Chloroallyl aldehyde => cis-3-Chloroacrylic acid. cis-3-Chloroallyl aldehyde + H2O <=> cis-3-Chloroacrylic acid + 2 H+ (R05238, EC 1.2.1.3). Catalysed by aldehyde dehydrogenase (NAD+): SYN_00265.
